Organism: Nitrosomonas stercoris. Proteins placed by automatic annotation (unreviewed entries).

Member: enoyl-[acyl-carrier-protein] reductase (NADH) (EC 1.3.1.9). Genes: Nstercoris_00651 (A0A4Y1YKS6)
  a 2,3-saturated acyl-[ACP] + NAD(+) = a (2E)-enoyl-[ACP] + NADH + H(+) [RHEA:10240]
Member: beta-ketoacyl-[acyl-carrier-protein] synthase III (EC 2.3.1.180). Genes: fabH (Nstercoris_01242, A0A4Y1YMF3)
  malonyl-[ACP] + acetyl-CoA + H(+) = 3-oxobutanoyl-[ACP] + CO2 + CoA [RHEA:12080]
Member: 3-oxoacyl-[acyl-carrier-protein] reductase (EC 1.1.1.100). Genes: Nstercoris_01240 (A0A4Y1YLJ9)
  a (3R)-hydroxyacyl-[ACP] + NADP(+) = a 3-oxoacyl-[ACP] + NADPH + H(+) [RHEA:17397]
Member: beta-ketoacyl-[acyl-carrier-protein] synthase I (EC 2.3.1.41); beta-ketoacyl-[acyl-carrier-protein] synthase II (EC 2.3.1.179). Genes: Nstercoris_01238 (A0A4Y1YLS8)
  a fatty acyl-[ACP] + malonyl-[ACP] + H(+) = a 3-oxoacyl-[ACP] + holo-[ACP] + CO2 [RHEA:22836]
  (9Z)-hexadecenoyl-[ACP] + malonyl-[ACP] + H(+) = 3-oxo-(11Z)-octadecenoyl-[ACP] + holo-[ACP] + CO2 [RHEA:55040]
Other members. Genes: Nstercoris_01570 (A0A4Y1YR05), acpP (Nstercoris_01239, A0A4Y1YS01)

Pathway: fatty acid biosynthesis (lipid metabolism) in Nitrosomonas stercoris.
